A KEGG organism pathway
Organism: Niabella ginsenosidivorans (Prokaryotes > Bacteria > Bacteroidota > Niabella)
Genes are placed on KEGG's reference pathway by orthology. The organism may not use every step.

Reactions
Chloroacetaldehyde => Chloroacetic acid. Chloroacetaldehyde + NAD+ + H2O <=> Chloroacetic acid + NADH + H+ (R05286, EC 1.2.1.3). Catalysed by aldehyde dehydrogenase (NAD+): A8C56_17435.
trans-3-Chloro-2-propene-1-ol => trans-3-Chloroallyl aldehyde. trans-3-Chloro-2-propene-1-ol + NAD+ <=> trans-3-Chloroallyl aldehyde + NADH + H+ (R05233, EC 1.1.1.1). Catalysed by alcohol dehydrogenase, propanol-preferring: A8C56_07455.
trans-3-Chloroallyl aldehyde => trans-3-Chloroacrylic acid. trans-3-Chloroallyl aldehyde + H2O <=> trans-3-Chloroacrylic acid + 2 H+ (R05237, EC 1.2.1.3). Catalysed by aldehyde dehydrogenase (NAD+): A8C56_17435.
cis-3-Chloro-2-propene-1-ol => cis-3-Chloroallyl aldehyde. cis-3-Chloro-2-propene-1-ol + NAD+ <=> cis-3-Chloroallyl aldehyde + NADH + H+ (R05234, EC 1.1.1.1). Catalysed by alcohol dehydrogenase, propanol-preferring: A8C56_07455.
cis-3-Chloroallyl aldehyde => cis-3-Chloroacrylic acid. cis-3-Chloroallyl aldehyde + H2O <=> cis-3-Chloroacrylic acid + 2 H+ (R05238, EC 1.2.1.3). Catalysed by aldehyde dehydrogenase (NAD+): A8C56_17435.

This pathway is Chloroalkane and chloroalkene degradation - Niabella ginsenosidivorans.
KEGG pathway nia00625
Class: Metabolism > Xenobiotics biodegradation and metabolism
